A KEGG organism pathway
Organism: Pseudomonas cremoricolorata (Prokaryotes > Bacteria > other Gammaproteobacteria > Pseudomonas)
Genes are placed on KEGG's reference pathway by orthology. The organism may not use every step.
Only part of this genome's gene assignments is listed here.

[Interactions and regulation (reference wiring, genes placed by orthology)]
* Key: -> activation, -| inhibition, => induced expression, =| repressed expression, --- binding, -+- dissociation, ..> indirect effect, -/- lost interaction, ... state change.
* LK03_10155 [MMAB] -> Cob(II)alamin (binding/association)

[Genes]
* LK03_16170: methionine synthase [K00548; EC 2.1.1.13]
* LK03_10155: ATP--cobalamin adenosyltransferase [K00798; EC 2.5.1.17]

Name of this pathway: Cobalamin transport and metabolism - Pseudomonas cremoricolorata
KEGG pathway psw04980
Class: Organismal Systems > Digestive system
